MapMan bin: Cellular respiration > oxidative phosphorylation > ATP synthase complex > membrane MF0 subcomplex > subunit b
Species: Cardamine hirsuta
Database: MapMan bin assignment (PLAZA 5.0)
Identifier: 2.4.6.1.2
Parent bin: Cellular respiration > oxidative phosphorylation > ATP synthase complex > membrane MF0 subcomplex

Genes assigned to this bin (2):
- CARHR283000
- CARHR288330
